Pyridoxal 5'-phosphate salvage in Acinetobacter ursingii ANC 3649

Class: Cofactor metabolism. Proteins placed by automatic annotation (unreviewed entries).

Sub-pathway: pyridoxal 5'-phosphate from pyridoxine 5'-phosphate
Step 1 of 1: pyridoxal 5'-phosphate synthase (EC 1.4.3.5). Genes: pdxH (F942_03243, N9D6E6)
  pyridoxine 5'-phosphate + O2 = pyridoxal 5'-phosphate + H2O2 [RHEA:15149]
  pyridoxamine 5'-phosphate + O2 + H2O = pyridoxal 5'-phosphate + H2O2 + NH4(+) [RHEA:15817]
